CDP-diacylglycerol biosynthesis in Clavispora lusitaniae ATCC 42720

Class: Phospholipid metabolism. Proteins placed by automatic annotation (unreviewed entries).

Sub-pathway: CDP-diacylglycerol from sn-glycerol 3-phosphate
Step 3 of 3: phosphatidate cytidylyltransferase (EC 2.7.7.41). Genes: CLUG_02618 (C4Y4P6)
  a 1,2-diacyl-sn-glycero-3-phosphate + CTP + H(+) = a CDP-1,2-diacyl-sn-glycerol + diphosphate [RHEA:16229]

Not placed at a step:
Other members. Genes: CLUG_03294 (C4Y560)
